One subsystem of EMBL GEMs Solemya velesiana gill symbiont, a genome-scale metabolic model of Solemya velesiana gill symbiont: 3 reactions and 2 genes.
The model file names no subsystems; reactions are grouped by the subsystem or pathway that their identifiers have in BiGG, VMH, KEGG or MetaCyc, so a group may be only a fragment of its pathway.

- ATP + CoA + Hexadecanoate (n-C16:0) -> AMP + Palmitoyl-CoA (n-C16:0CoA) + Diphosphate in the cytosol. Fatty acid  CoA ligase  hexadecanoate (EC 6.2.1.3), encoded by WP_078484075.1 or WP_078485043.1.
- ATP + CoA + Hexadecenoate (n-C16:1) -> AMP + Hexadecenoyl-CoA (n-C16:1CoA) + Diphosphate in the cytosol. Fatty acid  CoA ligase  hexadecenoate, encoded by WP_078484075.1.
- ATP + CoA + Octadecenoate (n-C18:1) -> AMP + Octadecenoyl-CoA (n-C18:1CoA) + Diphosphate in the cytosol. Fatty acid  CoA ligase  octadecenoate, encoded by WP_078484075.1.

Subsystem: Fatty acid activation